# Amino sugar and nucleotide sugar metabolism - Shewanella denitrificans
KEGG pathway sdn00520
Organism: Shewanella denitrificans (Prokaryotes > Bacteria > other Gammaproteobacteria > Shewanella)
Projected from a reference pathway through KEGG orthologs, so not all of it need apply to this organism.
Class: Metabolism > Glycan biosynthesis and metabolism

[UDP-MurNAc biosynthesis, Fru-6P => UDP-MurNAc (module M00995, complete in this genome)]
1. D-Fructose 6-phosphate => D-Glucosamine 6-phosphate. L-Glutamine + D-Fructose 6-phosphate <=> L-Glutamate + D-Glucosamine 6-phosphate (R00768, EC 2.6.1.16). Catalysed by glutamine---fructose-6-phosphate transaminase (isomerizing): Sden_2705, Sden_3743.
2. D-Glucosamine 6-phosphate <=> alpha-D-Glucosamine 1-phosphate. alpha-D-Glucosamine 1-phosphate <=> D-Glucosamine 6-phosphate (R02060, EC 5.4.2.10). Catalysed by phosphoglucosamine mutase: Sden_1002.
3. alpha-D-Glucosamine 1-phosphate => N-Acetyl-alpha-D-glucosamine 1-phosphate. Acetyl-CoA + alpha-D-Glucosamine 1-phosphate <=> CoA + N-Acetyl-alpha-D-glucosamine 1-phosphate (R05332, EC 2.3.1.157). Catalysed by bifunctional UDP-N-acetylglucosamine pyrophosphorylase / glucosamine-1-phosphate N-acetyltransferase: Sden_3748.
4. N-Acetyl-alpha-D-glucosamine 1-phosphate => UDP-N-acetyl-alpha-D-glucosamine. UTP + N-Acetyl-alpha-D-glucosamine 1-phosphate <=> Diphosphate + UDP-N-acetyl-alpha-D-glucosamine (R00416, EC 2.7.7.23). Catalysed by bifunctional UDP-N-acetylglucosamine pyrophosphorylase / glucosamine-1-phosphate N-acetyltransferase: Sden_3748.
5. UDP-N-acetyl-alpha-D-glucosamine => UDP-N-acetyl-3-(1-carboxyvinyl)-D-glucosamine. Phosphoenolpyruvate + UDP-N-acetyl-alpha-D-glucosamine <=> UDP-N-acetyl-3-(1-carboxyvinyl)-D-glucosamine + Orthophosphate (R00660, EC 2.5.1.7). Catalysed by UDP-N-acetylglucosamine 1-carboxyvinyltransferase: Sden_0502.
6. UDP-N-acetyl-3-(1-carboxyvinyl)-D-glucosamine => UDP-N-acetylmuramate. UDP-N-acetylmuramate + NAD+ <=> UDP-N-acetyl-3-(1-carboxyvinyl)-D-glucosamine + NADH + H+ (R03191, EC 1.3.1.98). Catalysed by UDP-N-acetylmuramate dehydrogenase: Sden_0153. Alternatively: UDP-N-acetylmuramate + NADP+ <=> UDP-N-acetyl-3-(1-carboxyvinyl)-D-glucosamine + NADPH + H+ (R03192, EC 1.3.1.98). Catalysed by UDP-N-acetylmuramate dehydrogenase: Sden_0153.

[UDP-MurNAc biosynthesis, anhMurNAc => UDP-MurNAc (module M00996, complete in this genome)]
1. 1,6-Anhydro-N-acetyl-beta-muramate => N-Acetylmuramic acid 6-phosphate. ATP + 1,6-Anhydro-N-acetyl-beta-muramate + H2O <=> ADP + N-Acetylmuramic acid 6-phosphate (R12755, EC 2.7.1.170). Catalysed by anhydro-N-acetylmuramic acid kinase: Sden_2812.
2. N-Acetylmuramic acid 6-phosphate => N-Acetylmuramate. N-Acetylmuramic acid 6-phosphate + H2O <=> N-Acetylmuramate + Orthophosphate (R11785, EC 3.1.3.105). Catalysed by N-acetyl-D-muramate 6-phosphate phosphatase: Sden_1950.
3. N-Acetylmuramate => N-Acetylmuramic acid alpha-1-phosphate. N-Acetylmuramate + ATP <=> N-Acetylmuramic acid alpha-1-phosphate + ADP (R11024, EC 2.7.1.221). Catalysed by N-acetylmuramate 1-kinase: Sden_2884.
4. N-Acetylmuramic acid alpha-1-phosphate => UDP-N-acetylmuramate. N-Acetylmuramic acid alpha-1-phosphate + UTP <=> UDP-N-acetylmuramate + Diphosphate (R11025, EC 2.7.7.99). Catalysed by N-acetyl-alpha-D-muramate 1-phosphate uridylyltransferase: Sden_2883.

[UDP-Glc biosynthesis, Glc => UDP-Glc (module M00549, partly present)]
1. alpha-D-Glucose => alpha-D-Glucose 6-phosphate. Reaction R01786 or R02189. No gene is listed for this step.
2. alpha-D-Glucose 6-phosphate <=> D-Glucose 1-phosphate. D-Glucose 1-phosphate <=> alpha-D-Glucose 6-phosphate (R00959, EC 5.4.2.2). Catalysed by phosphoglucomutase: Sden_1985.
3. D-Glucose 1-phosphate <=> UDP-glucose. UTP + D-Glucose 1-phosphate <=> Diphosphate + UDP-glucose (R00289, EC 2.7.7.9). Catalysed by UTP--glucose-1-phosphate uridylyltransferase: Sden_2596.

[Further reactions]
* D-Mannose 6-phosphate <=> D-Mannose 1-phosphate (R01818, EC 5.4.2.8). Catalysed by phosphomannomutase: Sden_1966.
* alpha-D-Galactose => alpha-D-Galactose 1-phosphate. ATP + alpha-D-Galactose <=> ADP + alpha-D-Galactose 1-phosphate (R01092, EC 2.7.1.6). Catalysed by galactokinase: Sden_0414.
* UDP-glucose <=> UDP-alpha-D-galactose (R00291, EC 5.1.3.2). Catalysed by UDP-glucose 4-epimerase: Sden_2597, Sden_2644.
* Chitin => N-Acetyl-D-glucosamine. Chitin + H2O <=> N-Acetyl-D-glucosamine + Chitin (R01206, EC 3.2.1.14). Catalysed by chitinase: Sden_2136; basic endochitinase B: Sden_3140.
* N-Acetyl-D-glucosamine 6-phosphate => D-Glucosamine 6-phosphate. N-Acetyl-D-glucosamine 6-phosphate + H2O <=> D-Glucosamine 6-phosphate + Acetate (R02059, EC 3.5.1.25). Catalysed by N-acetylglucosamine-6-phosphate deacetylase: Sden_2704.
* N-Acetyl-D-glucosamine => N-Acetyl-D-glucosamine 6-phosphate. Protein N(pi)-phospho-L-histidine + N-Acetyl-D-glucosamine <=> Protein histidine + N-Acetyl-D-glucosamine 6-phosphate (R05199, EC 2.7.1.193). Catalysed by sugar PTS system EIIA component: Sden_1816.
* N-Acetyl-D-glucosamine => N-Acetyl-alpha-D-glucosamine 1-phosphate. N-Acetyl-D-glucosamine + ATP <=> N-Acetyl-alpha-D-glucosamine 1-phosphate + ADP (R08968, EC 2.7.1.162, 2.7.1.-). Catalysed by N-acetylmuramate 1-kinase: Sden_2884.
* D-Glucosamine => D-Glucosamine 6-phosphate. ATP + D-Glucosamine <=> ADP + D-Glucosamine 6-phosphate (R01961, EC 2.7.1.8). Catalysed by glucosamine kinase: Sden_2706.
* Chitin => Chitobiose. Chitin + H2O <=> Chitobiose + Chitin (R02334, EC 3.2.1.14). Catalysed by chitinase: Sden_2136; basic endochitinase B: Sden_3140.
* Chitobiose => N-Acetyl-D-glucosamine. Chitobiose + H2O <=> 2 N-Acetyl-D-glucosamine (R00022, EC 3.2.1.52). Catalysed by beta-N-acetylhexosaminidase: Sden_1945; hexosaminidase: Sden_0553.
* N-Acetylmuramate => N-Acetylmuramic acid 6-phosphate. N-Acetylmuramate + Protein N(pi)-phospho-L-histidine <=> N-Acetylmuramic acid 6-phosphate + Protein histidine (R08559, EC 2.7.1.192). Catalysed by sugar PTS system EIIA component: Sden_1816.
* alpha-D-Glucose 6-phosphate <=> beta-D-Fructose 6-phosphate (R02740, EC 5.3.1.9). Catalysed by glucose-6-phosphate isomerase: Sden_2735.
* alpha-D-Glucose 6-phosphate <=> D-Fructose 6-phosphate (R13199, EC 5.3.1.9). Catalysed by glucose-6-phosphate isomerase: Sden_2735.
* D-Glucose 1-phosphate <=> CDP-glucose. CTP + D-Glucose 1-phosphate <=> Diphosphate + CDP-glucose (R00956, EC 2.7.7.33). Catalysed by glucose-1-phosphate cytidylyltransferase: Sden_2657.
* D-Glucose 1-phosphate => dTDP-glucose. dTTP + D-Glucose 1-phosphate <=> Diphosphate + dTDP-glucose (R02328, EC 2.7.7.24). Catalysed by glucose-1-phosphate thymidylyltransferase: Sden_2662.
* D-Fructose => D-Fructose 6-phosphate. ATP + D-Fructose <=> ADP + D-Fructose 6-phosphate (R00760, EC 2.7.1.4). Catalysed by fructokinase: Sden_2603.
* D-Glucose => alpha-D-Glucose 6-phosphate. Protein N(pi)-phospho-L-histidine + D-Glucose <=> Protein histidine + alpha-D-Glucose 6-phosphate (R02738, EC 2.7.1.199). Catalysed by sugar PTS system EIIA component: Sden_1816; glucose PTS system EIICB or EIICBA component: Sden_1548.

[Modules complete in this genome]
* UDP-GlcNAc biosynthesis, prokaryotes, Fru-6P => UDP-GlcNAc (M00909)
* UDP-MurNAc biosynthesis, Fru-6P => UDP-MurNAc (M00995)
* UDP-MurNAc biosynthesis, anhMurNAc => UDP-MurNAc (M00996)
